Pathway: Other types of O-glycan biosynthesis - Cryptococcus bacillisporus
KEGG pathway cbas00514
Organism: Cryptococcus bacillisporus (Eukaryotes > Fungi > Basidiomycetes > Tremellomycetes)
Projected from a reference pathway through KEGG orthologs, so not all of it need apply to this organism.
Class: Metabolism > Glycan biosynthesis and metabolism

Reactions:
  Dolichyl phosphate D-mannose + [Protein]-L-serine <=> Dolichyl phosphate + G13027 (R07620, EC 2.4.1.109). Catalysed by dolichyl-phosphate-mannose-protein mannosyltransferase: I312_100542 (91980590), I312_103455 (91983500), I312_103622 (91983667).
  GDP-D-mannose + G13027 <=> GDP + G10737 (R09300, EC 2.4.1.-). Catalysed by alpha 1,2-mannosyltransferase: I312_101370 (91981418).
  GDP-D-mannose + G10737 <=> GDP + G10842 (R09301, EC 2.4.1.-). Catalysed by alpha 1,2-mannosyltransferase: I312_101370.
